One subsystem of EMBL GEMs Bacillus chagannorensis DSM 18086, a genome-scale metabolic model of Bacillus chagannorensis DSM 18086: 13 reactions and 14 genes.
The model file names no subsystems; reactions are grouped by the subsystem or pathway that their identifiers have in BiGG, VMH, KEGG or MetaCyc, so a group may be only a fragment of its pathway.

1. Calcium transport via ABC system, EC 3.6.3.8
   ATP [cytosol] + H2O [cytosol] + Calcium [extracellular space] => ADP [cytosol] + Calcium [cytosol] + H+ [cytosol] + Phosphate [cytosol]
   Genes: WP_026697763.1

2. Glycerol-3-phosphate dehydrogenase (ubiquinone-8)
   Glycerol 3-phosphate + Ubiquinone-8 => Dihydroxyacetone phosphate + Ubiquinol-8  (cytosol)
   Genes: WP_026698284.1

3. Glycerol-3-phosphate dehydrogenase (menaquinone-8)
   Glycerol 3-phosphate + Menaquinone 8 => Dihydroxyacetone phosphate + Menaquinol 8  (cytosol)
   Genes: WP_026698284.1

4. Glucose dehydrogenase (ubiquinone-8 as acceptor) (periplasm)
   Ubiquinone-8 [cytosol] + D-Glucose [periplasm] + H2O [periplasm] => Ubiquinol-8 [cytosol] + D-Gluconate [periplasm] + H+ [periplasm]
   Genes: WP_026697996.1

5. L-Lactate dehydrogenase (ubiquinone), EC 1.1.2.3
   L-Lactate + Ubiquinone-8 => Pyruvate + Ubiquinol-8  (cytosol)
   Genes: WP_026698620.1 and WP_026698621.1 and WP_035212170.1

6. L-Lactate dehydrogenase (menaquinone), EC 1.1.2.3
   L-Lactate + Menaquinone 8 => Menaquinol 8 + Pyruvate  (cytosol)
   Genes: WP_026698620.1 and WP_026698621.1 and WP_035212170.1

7. NADH dehydrogenase (menaquinone-8 & 0 protons)
   H+ + Menaquinone 8 + NADH => Menaquinol 8 + NAD+  (cytosol)
   Genes: WP_026697483.1

8. NADPH Quinone Reductase (Ubiquinone-8)
   H+ + NADPH + Ubiquinone-8 => NADP+ + Ubiquinol-8  (cytosol)
   Genes: WP_026699107.1

9. NADPH Quinone Reductase (Menaquinone-8)
   H+ + Menaquinone 8 + NADPH => Menaquinol 8 + NADP+  (cytosol)
   Genes: WP_026697483.1

10. QRr
   H+ + NADPH + Ubiquinone => NADP+ + Ubiquinol  (cytosol)
   Genes: WP_026698467.1

11. Thioredoxin reductase (NADPH), EC 1.8.1.9
   H+ + NADPH + Oxidized thioredoxin => NADP+ + Reduced thioredoxin  (cytosol)
   Genes: WP_026696557.1 or WP_026696836.1 or WP_026697493.1 or WP_026697660.1 or WP_026698244.1

12. Dimethyl sulfoxide reductase (Demethylmenaquinol 8)
   2-Demethylmenaquinol 8 [cytosol] + Dimethyl sulfoxide [extracellular space] => 2-Demethylmenaquinone 8 [cytosol] + Dimethyl sulfide [extracellular space] + H2O [extracellular space]

13. Glycerol-3-phosphate dehydrogenase (demethylmenaquinone-8), EC 1.1.99.5
   2-Demethylmenaquinone 8 + Glycerol 3-phosphate => 2-Demethylmenaquinol 8 + Dihydroxyacetone phosphate  (cytosol)
   Genes: WP_026698284.1

Genes: WP_026697763.1, WP_026698284.1, WP_026697996.1, WP_026698620.1, WP_026698621.1, WP_035212170.1, WP_026697483.1, WP_026699107.1, WP_026698467.1, WP_026696557.1, WP_026696836.1, WP_026697493.1, WP_026697660.1, WP_026698244.1

Subsystem: Oxidative Phosphorylation